# Taurine and hypotaurine metabolism - Oceanisphaera profunda
KEGG pathway opf00430
Organism: Oceanisphaera profunda (Prokaryotes > Bacteria > other Gammaproteobacteria > Oceanisphaera)
Derived from the reference map by orthology, which does not show that the pathway is active here.
Class: Metabolism > Metabolism of other amino acids

## Phosphate acetyltransferase-acetate kinase pathway, acetyl-CoA => acetate (module M00579, complete in this genome)
1. Acetyl-CoA <=> Acetyl phosphate. Acetyl-CoA + Orthophosphate <=> CoA + Acetyl phosphate (R00230, EC 2.3.1.8). Catalysed by phosphate acetyltransferase: CBP31_11530.
2. Acetyl phosphate <=> Acetate. ATP + Acetate <=> ADP + Acetyl phosphate (R00315, EC 2.7.2.1). Catalysed by acetate kinase: CBP31_11535.

## Further reactions
* Sulfoacetaldehyde => Acetyl phosphate + Sulfite. Sulfoacetaldehyde + Orthophosphate <=> Acetyl phosphate + Sulfite (R05651, EC 2.3.3.15). Catalysed by sulfoacetaldehyde acetyltransferase: CBP31_11315.
* L-Glutamate => 2-Oxoglutarate. L-Glutamate + NAD+ + H2O <=> 2-Oxoglutarate + Ammonia + NADH + H+ (R00243, EC 1.4.1.2). Catalysed by glutamate dehydrogenase: CBP31_15270.
* Taurine => Sulfoacetaldehyde. Taurine + H2O + 2 Ferricytochrome c <=> Sulfoacetaldehyde + Ammonia + 2 Ferrocytochrome c + 2 H+ (R01685, EC 1.4.2.-). Catalysed by taurine dehydrogenase large subunit: CBP31_11350.
* Taurine => 5-L-Glutamyl-taurine. (5-L-Glutamyl)-peptide + Taurine <=> Peptide + 5-L-Glutamyl-taurine (R01687, EC 2.3.2.2). Catalysed by gamma-glutamyltranspeptidase / glutathione hydrolase: CBP31_14810.
* L-Alanine <=> Pyruvate. L-Alanine + NAD+ + H2O <=> Pyruvate + Ammonia + NADH + H+ (R00396, EC 1.4.1.1). Catalysed by alanine dehydrogenase: CBP31_13910.

## Modules complete in this genome
* Phosphate acetyltransferase-acetate kinase pathway, acetyl-CoA => acetate (M00579)
